L-glutamate degradation via mesaconate pathway in Anaerotruncus colihominis

Class: Amino-acid degradation. Proteins placed by automatic annotation (unreviewed entries).

Sub-pathway: acetate and pyruvate from L-glutamate
Step 1 of 4: methylaspartate mutase (EC 5.4.99.1). Genes: glmE (D0435_00955, A0A845QGQ3), glmS (D0435_00965, A0A845QHM8)
  (2S,3S)-3-methyl-L-aspartate = L-glutamate [RHEA:12857]
Step 2 of 4: methylaspartate ammonia-lyase (EC 4.3.1.2). Genes: D0435_00950 (A0A845QF65)
  (2S,3S)-3-methyl-L-aspartate = mesaconate + NH4(+) [RHEA:12829]
